Organism: Microvirga brassicacearum. Proteins placed by automatic annotation (unreviewed entries).

Sub-pathway: isopentenyl diphosphate from 1-deoxy-D-xylulose 5-phosphate
Step 1 of 6: 1-deoxy-D-xylulose-5-phosphate reductoisomerase (EC 1.1.1.267). Genes: dxr (FEZ63_01505, A0A5N3PIM7)
  2-C-methyl-D-erythritol 4-phosphate + NADP(+) = 1-deoxy-D-xylulose 5-phosphate + NADPH + H(+) [RHEA:13717]
Step 3 of 6: 4-(cytidine 5'-diphospho)-2-C-methyl-D-erythritol kinase (EC 2.7.1.148). Genes: ispE (FEZ63_22915, A0A5N3P4A4)
  4-CDP-2-C-methyl-D-erythritol + ATP = 4-CDP-2-C-methyl-D-erythritol 2-phosphate + ADP + H(+) [RHEA:18437]
Step 4 of 6: 2-C-methyl-D-erythritol 2,4-cyclodiphosphate synthase (EC 4.6.1.12); 2-C-methyl-D-erythritol 4-phosphate cytidylyltransferase (EC 2.7.7.60). Genes: ispDF (FEZ63_15200, A0A5N3P8V7)
  4-CDP-2-C-methyl-D-erythritol 2-phosphate = 2-C-methyl-D-erythritol 2,4-cyclic diphosphate + CMP [RHEA:23864]
  2-C-methyl-D-erythritol 4-phosphate + CTP + H(+) = 4-CDP-2-C-methyl-D-erythritol + diphosphate [RHEA:13429]
Step 5 of 6: (E)-4-hydroxy-3-methylbut-2-enyl-diphosphate synthase (flavodoxin) (EC 1.17.7.3). Genes: ispG (FEZ63_08285, A0A5N3PC61)
  (2E)-4-hydroxy-3-methylbut-2-enyl diphosphate + oxidized [flavodoxin] + H2O + 2 H(+) = 2-C-methyl-D-erythritol 2,4-cyclic diphosphate + reduced [flavodoxin] [RHEA:43604]
Step 6 of 6: 4-hydroxy-3-methylbut-2-enyl diphosphate reductase (EC 1.17.7.4). Genes: ispH (FEZ63_23145, A0A5N3P477)
  isopentenyl diphosphate + 2 oxidized [2Fe-2S]-[ferredoxin] + H2O = (2E)-4-hydroxy-3-methylbut-2-enyl diphosphate + 2 reduced [2Fe-2S]-[ferredoxin] + 2 H(+) [RHEA:24488]
  dimethylallyl diphosphate + 2 oxidized [2Fe-2S]-[ferredoxin] + H2O = (2E)-4-hydroxy-3-methylbut-2-enyl diphosphate + 2 reduced [2Fe-2S]-[ferredoxin] + 2 H(+) [RHEA:24825]

Pathway: isopentenyl diphosphate biosynthesis via DXP pathway (isoprenoid biosynthesis) in Microvirga brassicacearum.
